Glycolate biosynthesis in Salipiger thiooxidans

Class: Organic acid metabolism. Proteins placed by automatic annotation (unreviewed entries).

Sub-pathway: glycolate from 2-phosphoglycolate
Step 1 of 1: phosphoglycolate phosphatase (EC 3.1.3.18). Genes: SAMN04488105_10170 (A0A1G7AFH4)
  2-phosphoglycolate + H2O = glycolate + phosphate [RHEA:14369]
